Organism: Chenopodium quinoa
Source: MapMan bin assignment (PLAZA 5.0)

Rad54-like group (3):
AUR62000629, LOC110698589, LOC110701396

SSO1653-like group (10):
- AUR62016963
- AUR62024946
- AUR62026877
- LOC110693577 (TATA-binding protein-associated factor BTAF1-like)
- LOC110701278 (protein CHROMATIN REMODELING 24-like)
- LOC110704442 (E3 ubiquitin-protein ligase SHPRH-like)
- LOC110716168 (F-box protein At3g54460-like)
- LOC110733103 (protein CHROMATIN REMODELING 8-like)
- LOC110734345 (protein CHROMATIN REMODELING 8-like)
- LOC110736611 (protein CHROMATIN REMODELING 24-like)

Rad5/16-like group (12):
- AUR62030288
- AUR62030289
- LOC110693565 (helicase-like transcription factor CHR28)
- LOC110699628 (DNA repair protein RAD5A-like)
- LOC110702132 (helicase-like transcription factor CHR28)
- LOC110706841 (helicase-like transcription factor CHR28)
- LOC110711720 (putative SWI/SNF-related matrix-associated actin-dependent regulator of chromatin subfamily A member 3-like 1)
- LOC110711743 (putative SWI/SNF-related matrix-associated actin-dependent regulator of chromatin subfamily A member 3-like 1)
- LOC110711824 (DNA repair protein RAD16-like)
- LOC110716318 (helicase-like transcription factor CHR28)
- LOC110731793 (DNA repair protein RAD5A-like)
- LOC110740289 (DNA repair protein RAD16-like)

SMARCAL1-like group (2):
LOC110700660, LOC110726387

MapMan bin: Chromatin organisation > nucleosome remodeling > other chromatin remodeling activities
Identifier: 12.4.8
Parent bin: Chromatin organisation > nucleosome remodeling
Child terms with annotated genes: Chromatin organisation > nucleosome remodeling > other chromatin remodeling activities > Rad54-like group (3); Chromatin organisation > nucleosome remodeling > other chromatin remodeling activities > SSO1653-like group (10); Chromatin organisation > nucleosome remodeling > other chromatin remodeling activities > Rad5/16-like group (12); Chromatin organisation > nucleosome remodeling > other chromatin remodeling activities > SMARCAL1-like group (2)
